Phosphate and sulfur in Bacillus okuhidensis DSM 13666
Subsystem of EMBL GEMs Bacillus okuhidensis DSM 13666, a genome-scale metabolic model of Bacillus okuhidensis DSM 13666. It holds 4 reactions and 2 genes.
The model file names no subsystems; reactions are grouped by the subsystem or pathway that their identifiers have in BiGG, VMH, KEGG or MetaCyc, so a group may be only a fragment of its pathway.

1. FmnRD dependent monooxygenase  methanesulfonate
   Methanesulfonate + O2 + Flavin mononucleotide reduced -> Formaldehyde + FMN + H+ + H2O + Sulfite  (cytosol)

2. Sulfite reductase  NADPH2, EC 1.8.1.2
   4 H+ + 3 NADPH + Sulfite -> 3 H2O + Hydrogen sulfide + 3 NADP+  (cytosol)
   Genes: cysI or FED51_RS03405

3. FMN dependent monooxygenase  hexanesulfonate
   O2 + Flavin mononucleotide reduced + Hexanesulfonate -> FMN + H+ + H2O + Sulfite + Hexanal  (cytosol)

4. FMN dependent monooxygenase  taurine
   O2 + Taurine + Flavin mononucleotide reduced -> FMN + H+ + H2O + Sulfite + Aminoacetaldehyde  (cytosol)

Genes: cysI, FED51_RS03405